MapMan bin: Carbohydrate metabolism > starch metabolism > biosynthesis > starch synthase activities > starch synthase (SS5)
Species: Fragaria vesca
Database: MapMan bin assignment (PLAZA 5.0)
Identifier: 3.2.2.4.5
Parent bin: Carbohydrate metabolism > starch metabolism > biosynthesis > starch synthase activities

Genes assigned to this bin (1):
- FvH4_1g18810
